# L484_020177 targets

Organism: Morus notabilis
Source: PlantRegMap
Method: promoter motif matches that lie in conserved elements or pass the FunTFBS conservation filter

Targets with a functional binding site (FunTFBS) (238):
L484_027905, L484_002227, L484_016748, L484_016022, L484_017256, L484_017721, L484_020575, L484_007752, L484_009090, L484_008795, L484_016433, L484_024646, L484_023365, L484_010037, L484_005309, L484_022436, L484_018150, L484_024230, L484_001257, L484_017810, L484_007231, L484_004288, L484_004823, L484_016527, L484_006604,
L484_004652, L484_013608, L484_008236, L484_003085, L484_011941, L484_023526, L484_025693, L484_015974, L484_020440, L484_011268, L484_020372, L484_023500, L484_019956, L484_003903, L484_013607, L484_016477, L484_011664, L484_013363, L484_013393, L484_008845, L484_007218, L484_006813, L484_025400, L484_015662, L484_013428,
L484_009089, L484_017768, L484_022004, L484_016931, L484_007211, L484_004422, L484_009030, L484_018835, L484_008582, L484_022585, L484_024807, L484_004381, L484_008331, L484_007995, L484_008354, L484_009893, L484_012782, L484_009555, L484_008413, L484_011304, L484_016958, L484_008510, L484_026284, L484_019855, L484_027679,
L484_020923, L484_019792, L484_008350, L484_016173, L484_020006, L484_014910, L484_020997, L484_005210, L484_014463, L484_025794, L484_015420, L484_022519, L484_003569, L484_009860, L484_027065, L484_027443, L484_018247, L484_017330, L484_017621, L484_014057, L484_001165, L484_026062, L484_002870, L484_024878, L484_022752,
L484_020513, L484_025942, L484_022414, L484_006666, L484_011064, L484_011239, L484_002337, L484_023364, L484_022926, L484_012270, L484_019521, L484_014345, L484_003090, L484_022623, L484_013163, L484_027767, L484_014971, L484_019179, L484_023640, L484_023142, L484_001199, L484_004618, L484_015610, L484_007038, L484_026295,
hypothetical, L484_019772, L484_001004, L484_021840, L484_027187, L484_020921, L484_014377, L484_024401, L484_013496, L484_017982, L484_020731, L484_026061, L484_003428, L484_026624, L484_021145, L484_027334, L484_013678, L484_004149, L484_002366, L484_009109, L484_007831, L484_003045, L484_024469, L484_001538, L484_009246,
L484_014620, L484_001239, L484_004425, L484_010103, L484_012959, L484_017591, L484_000923, L484_016716, L484_008954, L484_019866, L484_010560, L484_025603, L484_003212, L484_009127, L484_007775, L484_015892, L484_025836, L484_007037, L484_014458, L484_027852, L484_016451, L484_023686, L484_016256, L484_023356, L484_012944,
L484_026039, L484_020287, L484_006131, L484_005208, L484_016441, L484_026301, L484_027307, L484_022758, L484_006414, L484_019319, L484_003174, L484_023685, L484_027440, L484_021622, L484_010089, L484_015178, L484_011322, L484_023141, L484_007538, L484_006667, L484_025277, L484_013774, L484_027417, L484_007674, L484_016180,
L484_013287, L484_020415, L484_011774, L484_017078, L484_022750, L484_008829, L484_017116, L484_026632, L484_004460, L484_027640, L484_009019, L484_011217, L484_013083, L484_026414, L484_020442, L484_021959, L484_010253, L484_007567, L484_012010, L484_026704, L484_011839, L484_010618, L484_016030, L484_012812, L484_019532,
L484_006493, L484_004644, L484_008346, L484_009600, L484_009132, L484_005207, L484_010947, L484_027718, L484_010286, L484_002642, L484_014354, L484_001731, L484_003142

Targets with a motif in a conserved element (1249):
Aquaporin, CDPK-related, Hexaprenyldihydroxybenzoate, Hydroxycinnamoyl-Coenzyme, L484_000744, L484_000776, L484_000808, L484_000818, L484_000827, L484_000843, L484_000893, L484_000914, L484_000948, L484_001001, L484_001066, L484_001081, L484_001086, L484_001091, L484_001155, L484_001164, L484_001219, L484_001222, L484_001336, L484_001353, L484_001497,
L484_001520, L484_001630, L484_001636, L484_001659, L484_001665, L484_001690, L484_001713, L484_001722, L484_001776, L484_001777, L484_001821, L484_001851, L484_001885, L484_001893, L484_001912, L484_001920, L484_001930, L484_001931, L484_001933, L484_001979, L484_002028, L484_002049, L484_002077, L484_002093, L484_002128,
L484_002185, L484_002208, L484_002221, L484_002225, L484_002226, L484_002285, L484_002311, L484_002322, L484_002327, L484_002379, L484_002382, L484_002386, L484_002401, L484_002415, L484_002424, L484_002449, L484_002474, L484_002488, L484_002542, L484_002543, L484_002590, L484_002597, L484_002599, L484_002600, L484_002619,
L484_002681, L484_002688, L484_002689, L484_002728, L484_002741, L484_002744, L484_002751, L484_002755, L484_002762, L484_002783, L484_002791, L484_002854, L484_002855, L484_002856, L484_002922, L484_002924, L484_003001, L484_003002, L484_003010, L484_003011, L484_003064, L484_003084, L484_003121, L484_003201, L484_003213,
L484_003229, L484_003246, L484_003317, L484_003379, L484_003383, L484_003440, L484_003449, L484_003461, L484_003462, L484_003494, L484_003536, L484_003546, L484_003557, L484_003561, L484_003571, L484_003616, L484_003639, L484_003641, L484_003645, L484_003684, L484_003698, L484_003734, L484_003747, L484_003761, L484_003807,
L484_003809, L484_003818, L484_003821, L484_003825, L484_003831, L484_003845, L484_003849, L484_003854, L484_003899, L484_003915, L484_003929, L484_003956, L484_003960, L484_003974, L484_003986, L484_004034, L484_004063, L484_004090, L484_004092, L484_004138, L484_004161, L484_004166, L484_004172, L484_004182, L484_004201,
L484_004205, L484_004230, L484_004309, L484_004344, L484_004347, L484_004349, L484_004364, L484_004366, L484_004408, L484_004443, L484_004465, L484_004493, L484_004497, L484_004547, L484_004614, L484_004617, L484_004655, L484_004660, L484_004664, L484_004738, L484_004857, L484_004891, L484_004893, L484_004896, L484_004916,
L484_004946, L484_004956, L484_004984, L484_004986, L484_005036, L484_005098, L484_005120, L484_005145, L484_005162, L484_005164, L484_005177, L484_005178, L484_005196, L484_005236, L484_005243, L484_005272, L484_005286, L484_005308, L484_005325, L484_005354, L484_005392, L484_005425, L484_005444, L484_005470, L484_005503,
L484_005504, L484_005506, L484_005514, L484_005558, L484_005563, L484_005567, L484_005636, L484_005637, L484_005684, L484_005698, L484_005711, L484_005717, L484_005732, L484_005764, L484_005776, L484_005789, L484_005805, L484_005810, L484_005811, L484_005836, L484_005849, L484_005874, L484_005900, L484_005927, L484_005931,
L484_005961, L484_005965, L484_005995, L484_006014, L484_006047, L484_006058, L484_006152, L484_006153, L484_006154, L484_006164, L484_006223, L484_006234, L484_006291, L484_006338, L484_006401, L484_006438, L484_006490, L484_006547, L484_006579, L484_006603, L484_006610, L484_006626, L484_006627, L484_006653, L484_006669,
L484_006686, L484_006696, L484_006701, L484_006740, L484_006755, L484_006770, L484_006785, L484_006790, L484_006843, L484_006847, L484_006888, L484_006891, L484_006906, L484_006908, L484_006911, L484_006928, L484_006929, L484_006947, L484_006986, L484_006994, L484_006996, L484_006999, L484_007012, L484_007021, L484_007049,
L484_007085, L484_007110, L484_007123, L484_007125, L484_007152, L484_007153, L484_007155, L484_007156, L484_007187, L484_007188, L484_007204, L484_007210, L484_007222, L484_007233, L484_007235, L484_007261, L484_007277, L484_007315, L484_007334, L484_007339, L484_007351, L484_007374, L484_007402, L484_007411, L484_007435,
L484_007436, L484_007440, L484_007453, L484_007459, L484_007475, L484_007477, L484_007532, L484_007535, L484_007559, L484_007573, L484_007586, L484_007590, L484_007641, L484_007649, L484_007651, L484_007660, L484_007661, L484_007673, L484_007677, L484_007678, L484_007685, L484_007688, L484_007696, L484_007699, L484_007702,
L484_007712, L484_007721, L484_007738, L484_007743, L484_007757, L484_007762, L484_007790, L484_007826, L484_007843, L484_007878, L484_007909, L484_007950, L484_007979, L484_007994, L484_008001, L484_008004, L484_008011, L484_008016, L484_008025, L484_008033, L484_008063, L484_008068, L484_008098, L484_008115, L484_008161,
L484_008204, L484_008252, L484_008293, L484_008295, L484_008353, L484_008408, L484_008460, L484_008500, L484_008505, L484_008541, L484_008542, L484_008564, L484_008574, L484_008626, L484_008628, L484_008658, L484_008695, L484_008699, L484_008725, L484_008742, L484_008798, L484_008823, L484_008863, L484_008875, L484_008890,
L484_008895, L484_008907, L484_008908, L484_008927, L484_008929, L484_008933, L484_008990, L484_008997, L484_009011, L484_009027, L484_009041, L484_009083, L484_009133, L484_009174, L484_009209, L484_009213, L484_009214, L484_009236, L484_009266, L484_009305, L484_009315, L484_009357, L484_009360, L484_009375, L484_009380,
L484_009438, L484_009486, L484_009560, L484_009562, L484_009567, L484_009601, L484_009621, L484_009631, L484_009635, L484_009666, L484_009682, L484_009729, L484_009749, L484_009780, L484_009784, L484_009816, L484_009820, L484_009822, L484_009836, L484_009872, L484_009887, L484_009900, L484_009960, L484_009964, L484_009966,
L484_009974, L484_010018, L484_010059, L484_010097, L484_010098, L484_010102, L484_010115, L484_010166, L484_010181, L484_010198, L484_010231, L484_010236, L484_010287, L484_010314, L484_010321, L484_010330, L484_010334, L484_010345, L484_010352, L484_010357, L484_010365, L484_010370, L484_010390, L484_010396, L484_010401,
L484_010407, L484_010420, L484_010430, L484_010508, L484_010513, L484_010540, L484_010563, L484_010568, L484_010585, L484_010675, L484_010695, L484_010711, L484_010712, L484_010719, L484_010745, L484_010774, L484_010782, L484_010787, L484_010791, L484_010813, L484_010877, L484_010904, L484_010912, L484_010915, L484_010922,
L484_010945, L484_010965, L484_010976, L484_011003, L484_011005, L484_011007, L484_011016, L484_011050, L484_011069, L484_011071, L484_011081, L484_011128, L484_011134, L484_011147, L484_011150, L484_011151, L484_011154, L484_011158, L484_011163, L484_011193, L484_011194, L484_011199, L484_011231, L484_011275, L484_011276,
L484_011280, L484_011293, L484_011302, L484_011308, L484_011320, L484_011325, L484_011326, L484_011350, L484_011402, L484_011466, L484_011494, L484_011512, L484_011544, L484_011562, L484_011565, L484_011592, L484_011625, L484_011629, L484_011655, L484_011665, L484_011734, L484_011814, L484_011815, L484_011885, L484_011888,
L484_011891, L484_011892, L484_011893, L484_011894, L484_011901, L484_011929, L484_011969, L484_012016, L484_012041, L484_012067, L484_012099, L484_012116, L484_012118, L484_012130, L484_012180, L484_012197, L484_012239, L484_012248, L484_012274, L484_012281, L484_012286, L484_012336, L484_012390, L484_012415, L484_012479,
L484_012543, L484_012549, L484_012555, L484_012559, L484_012599, L484_012603, L484_012619, L484_012629, L484_012646, L484_012662, L484_012739, L484_012747, L484_012763, L484_012799, L484_012829, L484_012841, L484_012932, L484_012946, L484_012951, L484_012967, L484_013005, L484_013042, L484_013106, L484_013107, L484_013109,
L484_013159, L484_013172, L484_013190, L484_013195, L484_013214, L484_013228, L484_013248, L484_013252, L484_013262, L484_013300, L484_013308, L484_013312, L484_013369, L484_013377, L484_013392, L484_013402, L484_013420, L484_013448, L484_013451, L484_013497, L484_013505, L484_013518, L484_013522, L484_013570, L484_013581,
L484_013654, L484_013683, L484_013717, L484_013720, L484_013749, L484_013757, L484_013778, L484_013784, L484_013801, L484_013861, L484_013919, L484_013949, L484_013954, L484_013956, L484_013984, L484_014002, L484_014071, L484_014111, L484_014158, L484_014216, L484_014223, L484_014261, L484_014304, L484_014307, L484_014314,
L484_014375, L484_014395, L484_014403, L484_014418, L484_014445, L484_014451, L484_014470, L484_014487, L484_014490, L484_014494, L484_014499, L484_014510, L484_014519, L484_014542, L484_014544, L484_014547, L484_014568, L484_014611, L484_014612, L484_014637, L484_014673, L484_014748, L484_014800, L484_014803, L484_014834,
L484_014866, L484_014879, L484_014940, L484_014944, L484_014958, L484_015003, L484_015006, L484_015010, L484_015015, L484_015019, L484_015045, L484_015058, L484_015066, L484_015067, L484_015070, L484_015072, L484_015073, L484_015083, L484_015084, L484_015092, L484_015102, L484_015122, L484_015129, L484_015149, L484_015154,
L484_015170, L484_015263, L484_015294, L484_015306, L484_015308, L484_015310, L484_015321, L484_015322, L484_015324, L484_015341, L484_015342, L484_015358, L484_015364, L484_015370, L484_015373, L484_015387, L484_015413, L484_015414, L484_015442, L484_015449, L484_015458, L484_015485, L484_015486, L484_015596, L484_015613,
L484_015657, L484_015740, L484_015758, L484_015776, L484_015783, L484_015853, L484_015864, L484_015901, L484_015942, L484_015943, L484_015984, L484_015985, L484_015993, L484_016042, L484_016055, L484_016081, L484_016094, L484_016119, L484_016128, L484_016259, L484_016301, L484_016303, L484_016314, L484_016413, L484_016431,
L484_016432, L484_016475, L484_016499, L484_016508, L484_016526, L484_016540, L484_016549, L484_016588, L484_016594, L484_016619, L484_016636, L484_016661, L484_016668, L484_016678, L484_016695, L484_016722, L484_016762, L484_016837, L484_016838, L484_016887, L484_016942, L484_016965, L484_017016, L484_017025, L484_017060,
L484_017067, L484_017068, L484_017075, L484_017085, L484_017092, L484_017121, L484_017122, L484_017132, L484_017135, L484_017173, L484_017191, L484_017205, L484_017211, L484_017230, L484_017233, L484_017268, L484_017271, L484_017320, L484_017358, L484_017368, L484_017402, L484_017418, L484_017443, L484_017463, L484_017466,
L484_017512, L484_017518, L484_017560, L484_017613, L484_017617, L484_017645, L484_017657, L484_017692, L484_017693, L484_017699, L484_017710, L484_017727, L484_017735, L484_017764, L484_017765, L484_017785, L484_017847, L484_017853, L484_017874, L484_017947, L484_017970, L484_018019, L484_018020, L484_018141, L484_018210,
L484_018221, L484_018228, L484_018248, L484_018257, L484_018272, L484_018347, L484_018365, L484_018370, L484_018373, L484_018390, L484_018405, L484_018429, L484_018464, L484_018473, L484_018485, L484_018520, L484_018526, L484_018618, L484_018619, L484_018625, L484_018647, L484_018651, L484_018669, L484_018677, L484_018683,
L484_018684, L484_018700, L484_018773, L484_018786, L484_018796, L484_018819, L484_018826, L484_018842, L484_018887, L484_018894, L484_018966, L484_018976, L484_018979, L484_018981, L484_018982, L484_018997, L484_019003, L484_019004, L484_019029, L484_019040, L484_019074, L484_019163, L484_019211, L484_019213, L484_019227,
L484_019274, L484_019288, L484_019367, L484_019398, L484_019421, L484_019437, L484_019446, L484_019460, L484_019503, L484_019523, L484_019577, L484_019584, L484_019591, L484_019652, L484_019681, L484_019696, L484_019697, L484_019700, L484_019705, L484_019706, L484_019749, L484_019751, L484_019767, L484_019785, L484_019788,
L484_019802, L484_019849, L484_019852, L484_019859, L484_019940, L484_019942, L484_019979, L484_020018, L484_020019, L484_020045, L484_020070, L484_020122, L484_020144, L484_020155, L484_020171, L484_020188, L484_020225, L484_020239, L484_020250, L484_020265, L484_020276, L484_020280, L484_020289, L484_020302, L484_020303,
L484_020322, L484_020331, L484_020347, L484_020353, L484_020377, L484_020382, L484_020412, L484_020413, L484_020418, L484_020431, L484_020475, L484_020507, L484_020515, L484_020516, L484_020517, L484_020555, L484_020583, L484_020602, L484_020609, L484_020636, L484_020675, L484_020678, L484_020688, L484_020708, L484_020766,
L484_020930, L484_020934, L484_020953, L484_021000, L484_021061, L484_021067, L484_021081, L484_021103, L484_021107, L484_021121, L484_021128, L484_021140, L484_021141, L484_021142, L484_021182, L484_021185, L484_021189, L484_021279, L484_021301, L484_021302, L484_021311, L484_021365, L484_021389, L484_021420, L484_021459,
L484_021474, L484_021484, L484_021504, L484_021545, L484_021568, L484_021576, L484_021595, L484_021645, L484_021653, L484_021675, L484_021682, L484_021852, L484_021854, L484_021893, L484_021923, L484_021951, L484_021962, L484_021976, L484_021989, L484_022003, L484_022033, L484_022047, L484_022051, L484_022075, L484_022084,
L484_022156, L484_022164, L484_022206, L484_022208, L484_022211, L484_022224, L484_022282, L484_022286, L484_022301, L484_022327, L484_022328, L484_022331, L484_022334, L484_022355, L484_022362, L484_022363, L484_022445, L484_022447, L484_022449, L484_022454, L484_022455, L484_022467, L484_022471, L484_022502, L484_022506,
L484_022548, L484_022583, L484_022681, L484_022682, L484_022742, L484_022765, L484_022768, L484_022827, L484_022832, L484_022837, L484_022841, L484_022857, L484_022880, L484_022897, L484_022934, L484_022964, L484_022980, L484_022998, L484_023088, L484_023091, L484_023103, L484_023132, L484_023168, L484_023204, L484_023205,
L484_023229, L484_023264, L484_023314, L484_023318, L484_023352, L484_023378, L484_023437, L484_023440, L484_023488, L484_023493, L484_023505, L484_023507, L484_023516, L484_023545, L484_023546, L484_023562, L484_023577, L484_023584, L484_023588, L484_023721, L484_023790, L484_023877, L484_023896, L484_023907, L484_023923,
L484_023924, L484_023950, L484_023952, L484_023980, L484_024023, L484_024076, L484_024086, L484_024123, L484_024190, L484_024240, L484_024256, L484_024307, L484_024336, L484_024369, L484_024374, L484_024378, L484_024391, L484_024405, L484_024430, L484_024447, L484_024452, L484_024454, L484_024460, L484_024467, L484_024475,
L484_024476, L484_024507, L484_024511, L484_024515, L484_024539, L484_024591, L484_024613, L484_024621, L484_024630, L484_024647, L484_024657, L484_024669, L484_024719, L484_024805, L484_024813, L484_024837, L484_024844, L484_024883, L484_024913, L484_024922, L484_024972, L484_024977, L484_024979, L484_024980, L484_024986,
L484_025002, L484_025013, L484_025036, L484_025132, L484_025239, L484_025287, L484_025289, L484_025292, L484_025317, L484_025404, L484_025421, L484_025432, L484_025437, L484_025483, L484_025485, L484_025493, L484_025526, L484_025580, L484_025591, L484_025637, L484_025665, L484_025682, L484_025691, L484_025694, L484_025706,
L484_025717, L484_025750, L484_025755, L484_025758, L484_025759, L484_025789, L484_025795, L484_025811, L484_025845, L484_025899, L484_026026, L484_026058, L484_026079, L484_026088, L484_026110, L484_026134, L484_026136, L484_026149, L484_026183, L484_026184, L484_026219, L484_026240, L484_026250, L484_026270, L484_026272,
L484_026278, L484_026280, L484_026287, L484_026291, L484_026309, L484_026321, L484_026341, L484_026344, L484_026396, L484_026406, L484_026418, L484_026523, L484_026530, L484_026545, L484_026568, L484_026570, L484_026571, L484_026578, L484_026593, L484_026594, L484_026619, L484_026626, L484_026627, L484_026638, L484_026646,
L484_026651, L484_026653, L484_026687, L484_026709, L484_026739, L484_026774, L484_026781, L484_026807, L484_026809, L484_026821, L484_026847, L484_026875, L484_026886, L484_026892, L484_026897, L484_026903, L484_026909, L484_026917, L484_026986, L484_026993, L484_027012, L484_027015, L484_027023, L484_027028, L484_027081,
L484_027083, L484_027123, L484_027170, L484_027203, L484_027251, L484_027254, L484_027262, L484_027299, L484_027315, L484_027321, L484_027335, L484_027347, L484_027366, L484_027375, L484_027389, L484_027392, L484_027404, L484_027423, L484_027433, L484_027450, L484_027457, L484_027470, L484_027477, L484_027494, L484_027495,
L484_027496, L484_027519, L484_027520, L484_027531, L484_027537, L484_027705, L484_027709, L484_027735, L484_027746, L484_027750, L484_027773, L484_027790, L484_027821, L484_027829, L484_027921, L484_027933, L484_027952, L484_027978, L484_028048, L484_028086, Mitochondrial, Probable, Protein, Uncharacterized
